Organism: Homoserinibacter YIM 151385, genome GCF_027912415.1 (Actinomycetota); 6 of 9 orthologous groups of one pathway present.

- SecA, Preprotein translocase subunit SecA (COG0653): OF852_RS12985 (WP_271119580.1, 944 aa)
- SecE, Preprotein translocase subunit SecE (COG0690): OF852_RS08385 (WP_271118716.1, 93 aa)
- SecY, Preprotein translocase subunit SecY (COG0201): OF852_RS12355 (WP_271119461.1, 442 aa)
- Srp, Signal recognition particle GTPase Srp/Ffh (COG0541): OF852_RS06310 (WP_271120948.1, 529 aa)
- FtsY, Signal recognition particle GTPase FtsY (COG0552): OF852_RS06320 (WP_271120950.1, 289 aa)
- YidC, Membrane protein insertase Oxa1/YidC/SpoIIIJ (COG0706): OF852_RS05935 (WP_271120877.1, 255 aa), OF852_RS09990 (WP_271119011.1, 333 aa)
Not found in this genome: SecB (COG1952), SecG (COG1314), Oxa1 (COG1422)

Pathway or system: Sec pathway.
